A KEGG organism pathway
Organism: Amycolatopsis nalaikhensis (Prokaryotes > Bacteria > Actinomycetota > Amycolatopsis)
Derived from the reference map by orthology, which does not show that the pathway is active here.
Only part of this genome's gene assignments is listed here.

Reactions:
- 4-Fumarylacetoacetate => Acetoacetate + Fumarate. Acetoacetate + Fumarate <=> 4-Fumarylacetoacetate + H2O (R01364, EC 3.7.1.2). Catalysed by fumarylacetoacetase: fahA (QP939_31505), fahA (QP939_35655).
- 2-Hydroxy-5-carboxymethylmuconate semialdehyde <=> 5-Carboxymethyl-2-hydroxymuconate. 2-Hydroxy-5-carboxymethylmuconate semialdehyde + NAD+ + H2O <=> 5-Carboxymethyl-2-hydroxymuconate + NADH + H+ (R04418, EC 1.2.1.60). Catalysed by 5-carboxymethyl-2-hydroxymuconic-semialdehyde dehydrogenase: hpaE (QP939_41090).
- 3,4-Dihydroxy-L-phenylalanine => Dopamine. 3,4-Dihydroxy-L-phenylalanine <=> Dopamine + CO2 (R02080, EC 4.1.1.28). Catalysed by aromatic-L-amino-acid/L-tryptophan decarboxylase: QP939_35055.
- L-Tyrosine => Tyramine. L-Tyrosine <=> Tyramine + CO2 (R00736, EC 4.1.1.28). Catalysed by aromatic-L-amino-acid/L-tryptophan decarboxylase: QP939_35055.

The pathway described above: Tyrosine metabolism - Amycolatopsis nalaikhensis
KEGG pathway anw00350
Class: Metabolism > Amino acid metabolism
